(R)-mevalonate biosynthesis in Haloferax elongans ATCC BAA-1513

Class: Metabolic intermediate biosynthesis. Proteins placed by automatic annotation (unreviewed entries).

Sub-pathway: (R)-mevalonate from acetyl-CoA
Step 3 of 3: hydroxymethylglutaryl-CoA reductase (NADPH) (EC 1.1.1.34). Genes: C453_14838 (M0HCV0)
  (R)-mevalonate + 2 NADP(+) + CoA = (3S)-3-hydroxy-3-methylglutaryl-CoA + 2 NADPH + 2 H(+) [RHEA:15989]
